UMP biosynthesis via salvage pathway in Kosakonia cowanii JCM 10956 = DSM 18146

Class: Pyrimidine metabolism. Proteins placed by automatic annotation (unreviewed entries).

Sub-pathway: UMP from uridine
Step 1 of 1: uridine/cytidine kinase (EC 2.7.1.48). Genes: udk (BWI95_20210, A0A831EET9)
  cytidine + ATP = CMP + ADP + H(+) [RHEA:24674]
  uridine + ATP = UMP + ADP + H(+) [RHEA:16825]

Sub-pathway: uracil from uridine (phosphorylase route)
Step 1 of 1: uridine phosphorylase (EC 2.4.2.3); pyrimidine-nucleoside phosphorylase (EC 2.4.2.2). Genes: BWI95_22665 (A0A830ZDJ7)
  uridine + phosphate = alpha-D-ribose 1-phosphate + uracil [RHEA:24388]

Sub-pathway: UMP from uracil
Step 1 of 1: uracil phosphoribosyltransferase (EC 2.4.2.9). Genes: upp (BWI95_00060, A0A807L8P2)
  UMP + diphosphate = 5-phospho-alpha-D-ribose 1-diphosphate + uracil [RHEA:13017]
